Organism: Teichococcus oryzae. Proteins placed by automatic annotation (unreviewed entries).

Member: thymidylate synthase (FAD) (EC 2.1.1.148). Genes: thyX (F0Q34_03415, A0A5B2TJV8)
  dUMP + (6R)-5,10-methylene-5,6,7,8-tetrahydrofolate + NADPH + H(+) = dTMP + (6S)-5,6,7,8-tetrahydrofolate + NADP(+) [RHEA:29043]

Pathway: dTTP biosynthesis (pyrimidine metabolism) in Teichococcus oryzae.
